One subsystem of EMBL GEMs Mycobacterium palustre DSM 44572, a genome-scale metabolic model of Mycobacterium palustre DSM 44572: 3 reactions and 2 genes.
The model file names no subsystems; reactions are grouped by the subsystem or pathway that their identifiers have in BiGG, VMH, KEGG or MetaCyc, so a group may be only a fragment of its pathway.

1. FMN reductase  NADPH dependent
   FMN + H+ + Nicotinamide adenine dinucleotide phosphate - reduced -> Nicotinamide adenine dinucleotide phosphate + Flavin mononucleotide reduced  (cytosol)

2. Menaquinol oxidase  71 protons
   2 H+ [cytosol] + 0.5 O2 [cytosol] + Menaquinol 7 [cytosol] -> H2O [cytosol] + 2 H+ [extracellular space] + Menaquinone 7 [cytosol]

3. NADH dehydrogenase  Menaquinone 7  no proton
   H+ + Nicotinamide adenine dinucleotide - reduced + Menaquinone 7 -> Nicotinamide adenine dinucleotide + Menaquinol 7  (cytosol)
   Genes: WP_085077136.1 or WP_085077764.1

Genes: WP_085077136.1, WP_085077764.1

Subsystem: Membrane bioenergetics